Organism: Oropetium thomaeum
Source: MapMan bin assignment (PLAZA 5.0)

Methionyl-tRNA formyltransferase (1):
Ot_Chr3_g11551

Factor (2):
Ot_Un168_gn40600, Ot_Un169_gn40641

Factor (2):
Ot_Chr6_g08930, Ot_Chr6_g20792

Factor (2):
Ot_Chr7_g23066, Ot_Chr1_g04482

MapMan bin: Protein biosynthesis > organelle machinery > translation initiation
Identifier: 17.7.3
Parent bin: Protein biosynthesis > organelle machinery
Child terms with annotated genes: Protein biosynthesis > organelle machinery > translation initiation > methionyl-tRNA formyltransferase (1); Protein biosynthesis > organelle machinery > translation initiation > initiation factor (IF-1) (2); Protein biosynthesis > organelle machinery > translation initiation > initiation factor (IF-2) (2); Protein biosynthesis > organelle machinery > translation initiation > initiation factor (IF-3) (2)
